Organism: Aequorivita ciconiae. Proteins placed by automatic annotation (unreviewed entries).

Sub-pathway: 7,8-dihydroneopterin triphosphate from GTP
Step 1 of 1: GTP cyclohydrolase I (EC 3.5.4.16). Genes: folE (EI546_04055, A0A410G124), folE (EI546_07945, A0A410G347)
  GTP + H2O = 7,8-dihydroneopterin 3'-triphosphate + formate + H(+) [RHEA:17473]

Pathway: 7,8-dihydroneopterin triphosphate biosynthesis (cofactor biosynthesis) in Aequorivita ciconiae.
